One subsystem of EMBL GEMs Deinococcus ficus DSM 19119, a genome-scale metabolic model of Deinococcus ficus DSM 19119: 121 reactions and 101 genes.
The model file names no subsystems; reactions are grouped by the subsystem or pathway that their identifiers have in BiGG, VMH, KEGG or MetaCyc, so a group may be only a fragment of its pathway.

- Chorismate + L-Glutamine => 4-amino-4-deoxychorismate + L-Glutamate in the cytosol. 4-amino-4-deoxychorismate synthase (EC 2.6.1.85), encoded by WP_051307961.1.
- 4-amino-4-deoxychorismate => 4-Aminobenzoate + H+ + Pyruvate in the cytosol. 4-aminobenzoate synthase (EC 4.1.3.38), encoded by WP_027463349.1 or WP_051307961.1.
- 4-Aminobenzoate + 6-hydroxymethyl-dihydropterin pyrophosphate => Dihydropteroate + Diphosphate in the cytosol. Dihydropteroate synthase (EC 2.5.1.15), encoded by WP_027464326.1.
- ATP + Dihydropteroate + L-Glutamate => ADP + 7,8-Dihydrofolate + H+ + Phosphate in the cytosol. Dihydrofolate synthase (EC 6.3.2.17), encoded by WP_027464326.1 or WP_043778718.1.
- 7,8-Dihydrofolate + H+ + NADPH <=> NADP+ + 5,6,7,8-Tetrahydrofolate in the cytosol. Dihydrofolate reductase (EC 1.5.1.3), encoded by WP_027463923.1.
- Glyceraldehyde 3-phosphate + H+ + Pyruvate => CO2 + 1-deoxy-D-xylulose 5-phosphate in the cytosol. 1-deoxy-D-xylulose 5-phosphate synthase (EC 2.2.1.7), encoded by WP_081425665.1.
- 1-deoxy-D-xylulose 5-phosphate + H+ + NADPH => 2-C-methyl-D-erythritol 4-phosphate + NADP+ in the cytosol. 1-deoxy-D-xylulose reductoisomerase (EC 1.1.1.267), encoded by WP_027462584.1.
- 2-C-methyl-D-erythritol 4-phosphate + CTP + H+ => 4-(cytidine 5'-diphospho)-2-C-methyl-D-erythritol + Diphosphate in the cytosol. 2-C-methyl-D-erythritol 4-phosphate cytidylyltransferase (EC 2.7.7.60), encoded by WP_027463204.1.
- 4-(cytidine 5'-diphospho)-2-C-methyl-D-erythritol + ATP => 2-phospho-4-(cytidine 5'-diphospho)-2-C-methyl-D-erythritol + ADP + H+ in the cytosol. 4-(cytidine 5'-diphospho)-2-C-methyl-D-erythritol kinase (EC 2.7.1.148), encoded by WP_051307905.1.
- 2-phospho-4-(cytidine 5'-diphospho)-2-C-methyl-D-erythritol => 2-C-methyl-D-erythritol 2,4-cyclodiphosphate + CMP in the cytosol. 2-C-methyl-D-erythritol 2,4-cyclodiphosphate synthase (EC 4.6.1.12), encoded by WP_027463504.1.
- 2-C-methyl-D-erythritol 2,4-cyclodiphosphate + NADH => 1-hydroxy-2-methyl-2-(E)-butenyl 4-diphosphate + H2O + NAD+ in the cytosol. 2C-methyl-D-erythritol 2,4 cyclodiphosphate dehydratase, encoded by WP_027461849.1.
- H+ + 1-hydroxy-2-methyl-2-(E)-butenyl 4-diphosphate + NADH => Dimethylallyl diphosphate + H2O + NAD+ in the cytosol. 1-hydroxy-2-methyl-2-(E)-butenyl 4-diphosphate reductase (dmpp) (EC 1.17.1.2), encoded by WP_022801928.1 or WP_027462059.1.
- Dimethylallyl diphosphate + Isopentenyl diphosphate => Geranyl diphosphate + Diphosphate in the cytosol. Dimethylallyltranstransferase (EC 2.5.1.1), encoded by WP_022800205.1 or WP_027462553.1.
- Geranyl diphosphate + Isopentenyl diphosphate => Farnesyl diphosphate + Diphosphate in the cytosol. Geranyltranstransferase (EC 2.5.1.10), encoded by WP_022800205.1 or WP_027462553.1 or WP_027463273.1 or WP_051307886.1.
- Farnesyl diphosphate + H2O + Protoheme => Heme O + Diphosphate in the cytosol. Heme O synthase (EC 2.5.1.-), encoded by WP_027462940.1.
- Farnesyl diphosphate + 5 Isopentenyl diphosphate => All-trans-Octaprenyl diphosphate + 5 Diphosphate in the cytosol. Octaprenyl pyrophosphate synthase (EC 2.5.1.90), encoded by WP_022800205.1.
- 1,4-Dihydroxy-2-naphthoate + H+ + All-trans-Octaprenyl diphosphate => 2-Demethylmenaquinol 8 + CO2 + Diphosphate in the cytosol. 1,4-dihydroxy-2-naphthoate octaprenyltransferase (EC 2.5.1.74), no gene assigned.
- 2-Demethylmenaquinol 8 + S-Adenosyl-L-methionine => S-Adenosyl-L-homocysteine + H+ + Menaquinol 8 in the cytosol. S-adenosylmethione:2-demthylmenaquinole methyltransferase (menaquinone 8) (EC 2.1.1.163), encoded by WP_022800556.1 or WP_027463334.1.
- 4-Hydroxybenzoate + All-trans-Octaprenyl diphosphate => 3-Octaprenyl-4-hydroxybenzoate + Diphosphate in the cytosol. Hydroxybenzoate octaprenyltransferase (EC 2.5.1.39), no gene assigned.
- 3-Octaprenyl-4-hydroxybenzoate + H+ => 2-Octaprenylphenol + CO2 in the cytosol. Octaprenyl-hydroxybenzoate decarboxylase (EC 4.1.1.98), encoded by WP_027463597.1 or WP_051307903.1 or (WP_027463597.1 and WP_051307903.1).
- 2-Octaprenylphenol + 0.5 O2 => 2-Octaprenyl-6-hydroxyphenol in the cytosol. 2-Octaprenylphenol hydroxylase, encoded by WP_027464187.1.
- Farnesyl diphosphate + 8 Isopentenyl diphosphate => 8 Diphosphate + Undecaprenyl diphosphate in the cytosol. Undecaprenyl diphosphate synthase (EC 2.5.1, 2.5.1.31, 2.5.1.), no gene assigned.
- Isopentenyl diphosphate <=> Dimethylallyl diphosphate in the cytosol. Isopentenyl-diphosphate D-isomerase (EC 5.3.3.2), encoded by WP_027462509.1 or WP_027462573.1.
- H+ + 1-hydroxy-2-methyl-2-(E)-butenyl 4-diphosphate + NADH => H2O + Isopentenyl diphosphate + NAD+ in the cytosol. 1-hydroxy-2-methyl-2-(E)-butenyl 4-diphosphate reductase (ipdp) (EC 1.17.1.2), encoded by WP_022801928.1 or WP_027462059.1.
- ATP + L-Cysteine + 1-deoxy-D-xylulose 5-phosphate + L-Tyrosine => 4-Methyl-5-(2-phosphoethyl)-thiazole + L-Alanine + AMP + CO2 + H+ + H2O + Diphosphate + 4-Hydroxy-benzyl alcohol in the cytosol. Thiazole phosphate synthesis, encoded by WP_027463779.1.
- 2-Methyl-4-amino-5-hydroxymethylpyrimidine diphosphate + 4-Methyl-5-(2-phosphoethyl)-thiazole + H+ => Diphosphate + Thiamin monophosphate in the cytosol. Thiamine-phosphate diphosphorylase (EC 2.5.1.3), encoded by WP_027463777.1 or WP_081425939.1.
- ATP + Thiamin monophosphate => ADP + Thiamine diphosphate in the cytosol. Thiamine-phosphate kinase (EC 2.7.4.16), no gene assigned.
- H2O + Thiamine diphosphate => H+ + Phosphate + Thiamin monophosphate in the cytosol. Thiamin pyrophosphatase (EC 3.6.1.15), encoded by WP_022799902.1 or WP_027463362.1.
- L-Alanine + Pyridoxal 5'-phosphate => Pyridoxamine 5'-phosphate + Pyruvate in the cytosol. Alanine transaminase, encoded by WP_027462469.1 or WP_081425899.1.
- H2O + Pyridoxamine 5'-phosphate => Phosphate + Pyridoxamine in the cytosol. Hypothetical enyme (EC 3.1.3.74), encoded by WP_027463382.1.
- ATP + Pyridoxamine => ADP + H+ + Pyridoxamine 5'-phosphate in the cytosol. Pyridoxamine kinase (EC 2.7.1.35), encoded by WP_027463931.1.
- H2O + O2 + Pyridoxamine 5'-phosphate => Hydrogen peroxide + Ammonium + Pyridoxal 5'-phosphate in the cytosol. Pyridoxamine 5'-phosphate oxidase (EC 1.4.3.5), encoded by WP_027461791.1.
- D-Alanine + Pyridoxal 5'-phosphate => Pyridoxamine 5'-phosphate + Pyruvate in the cytosol. D-alanine transaminase, encoded by WP_027462469.1 or WP_081425899.1.
- H2O + Pyridoxal 5'-phosphate => Phosphate + Pyridoxal in the cytosol. Pyridoxal 5-phosphate phosphatase (EC 3.1.3.74), encoded by WP_027461550.1 or WP_027463382.1 or WP_027463931.1 or WP_043779556.1 or WP_081426033.1.
- ATP + Pyridoxal => ADP + H+ + Pyridoxal 5'-phosphate in the cytosol. Pyridoxal kinase (EC 2.7.1.35), encoded by WP_027463931.1.
- ATP + L-Glutamate + TRNA (Glu) => AMP + L-Glutamyl-tRNA(Glu) + Diphosphate in the cytosol. Glutamyl-tRNA synthetase (EC 6.1.1.24), encoded by WP_027461808.1 or WP_027462619.1.
- L-Glutamyl-tRNA(Glu) + H+ + NADPH => L-Glutamate 1-semialdehyde + NADP+ + TRNA (Glu) in the cytosol. Glutamyl-tRNA reductase (EC 1.2.1.70), encoded by WP_027461946.1.
- L-Glutamate 1-semialdehyde <=> 5-Amino-4-oxopentanoate in the cytosol. Glutamate-1-semialdehyde aminotransferase (EC 5.4.3.8), encoded by WP_051307761.1.
- 2 5-Amino-4-oxopentanoate => H+ + 2 H2O + Porphobilinogen in the cytosol. Porphobilinogen synthase (EC 4.2.1.24), encoded by WP_027461827.1.
- H2O + 4 Porphobilinogen => Hydroxymethylbilane + 4 Ammonium in the cytosol. Hydroxymethylbilane synthase (EC 4.3.1.8), encoded by WP_022801028.1.
- Hydroxymethylbilane => H2O + Uroporphyrinogen III in the cytosol. Uroporphyrinogen-III synthase (EC 4.2.1.75), encoded by WP_027462372.1.
- 4 H+ + Uroporphyrinogen III => 4 CO2 + Coproporphyrinogen III in the cytosol. Uroporphyrinogen decarboxylase (uroporphyrinogen III) (EC 4.1.1.37), encoded by WP_081425786.1.
- 2 S-Adenosyl-L-methionine + Coproporphyrinogen III => 2 CO2 + 2 5'-Deoxyadenosine + 2 L-Methionine + Protoporphyrinogen IX in the cytosol. Oxygen Independent coproporphyrinogen-III oxidase (EC 1.3.99.22), encoded by WP_027463330.1.
- 5'-Deoxyadenosine + H2O => 5'-deoxyribose + Adenine in the cytosol. 5'-deoxyadenosine nuclosidase, encoded by WP_022801297.1.
- 1.5 O2 + Protoporphyrinogen IX => 3 H2O + Protoporphyrin in the cytosol. Protoporphyrinogen oxidase (aerobic) (EC 1.3.3.4), encoded by WP_027462447.1.
- Fe2+ + Protoporphyrin => 2 H+ + Protoheme in the cytosol. Ferrochelatase (EC 4.99.1.1), no gene assigned.
- L-Glutamate + 2-Oxo-3-hydroxy-4-phosphobutanoate <=> 2-Oxoglutarate + O-Phospho-4-hydroxy-L-threonine in the cytosol. O-Phospho-4-hydroxy-L-threonine:2-oxoglutarate aminotransferase (EC 2.6.1.52), no gene assigned.
- H2O + O-Phospho-4-hydroxy-L-threonine => 4-Hydroxy-L-threonine + Phosphate in the cytosol. 4-Hydroxy-L-threonine synthase (EC 4.2.3.1), encoded by WP_027463770.1.
- 4-Hydroxy-L-threonine + ATP => ADP + H+ + O-Phospho-4-hydroxy-L-threonine in the cytosol. 4-Hydroxy-L-threonine kinase (EC 2.7.1), no gene assigned.
- 2-Demethylmenaquinone 8 + S-Adenosyl-L-methionine => S-Adenosyl-L-homocysteine + H+ + Menaquinone 8 in the cytosol. S-adenosylmethione:2-demethylmenaquinone methyltransferase, encoded by WP_022800556.1.
- L-Aspartate + Menaquinone 8 => H+ + Iminoaspartate + Menaquinol 8 in the cytosol. L-aspartate oxidase, encoded by WP_027463259.1.
- Dihydroxyacetone phosphate + Iminoaspartate => 2 H2O + Phosphate + Quinolinate in the cytosol. Quinolinate synthase (EC 2.5.1.72), encoded by WP_081425871.1.
- 2 H+ + 5-Phospho-alpha-D-ribose 1-diphosphate + Quinolinate => CO2 + Nicotinate D-ribonucleotide + Diphosphate in the cytosol. Nicotinate-nucleotide diphosphorylase (carboxylating) (EC 2.4.2.19), encoded by WP_051307898.1.
- 5-amino-1-(5-phospho-D-ribosyl)imidazole + H2O => 4-Amino-2-methyl-5-phosphomethylpyrimidine + 2 Formate + 4 H+ in the cytosol. 4-amino-2-methyl-5-phosphomethylpyrimidine synthetase, encoded by WP_051308121.1.
- 4-Amino-2-methyl-5-phosphomethylpyrimidine + ATP => 2-Methyl-4-amino-5-hydroxymethylpyrimidine diphosphate + ADP in the cytosol. Phosphomethylpyrimidine kinase (EC 2.7.4.7), encoded by WP_027463777.1.
- 2-Methyl-4-amino-5-hydroxymethylpyrimidine diphosphate + H2O => 4-Amino-2-methyl-5-phosphomethylpyrimidine + H+ + Phosphate in the cytosol. 2-Methyl-4-amino-5-hydroxymethylpyrimidine diphosphatase, encoded by WP_022799902.1 or WP_027463362.1 or WP_081426033.1.
- 5-amino-1-(5-phospho-D-ribosyl)imidazole + H2O + NAD+ => 4-Amino-2-methyl-5-phosphomethylpyrimidine + 2 Formate + 3 H+ + NADH in the cytosol. 4-amino-2-methyl-5-phosphomethylpyrimidine synthetase, encoded by WP_051308121.1.
- L-Aspartate + H+ => Beta-Alanine + CO2 in the cytosol. Aspartate 1-decarboxylase (EC 4.1.1.15), encoded by WP_043777049.1.
- Beta-Alanine + ATP + (R)-Pantoate => AMP + H+ + (R)-Pantothenate + Diphosphate in the cytosol. Pantothenate synthase (EC 6.3.2.1), encoded by WP_027462019.1.
- ATP + (R)-Pantothenate => D-4'-Phosphopantothenate + ADP + H+ in the cytosol. Pantothenate kinase (EC 2.7.1.33), encoded by WP_022800288.1 or WP_027464157.1.
- D-4'-Phosphopantothenate + CTP + L-Cysteine => N-((R)-4-Phosphopantothenoyl)-L-cysteine + CMP + H+ + Diphosphate in the cytosol. Phosphopantothenate-cysteine ligase (EC 6.3.2.5), encoded by WP_043779092.1.
- N-((R)-4-Phosphopantothenoyl)-L-cysteine + H+ => CO2 + Pantetheine 4'-phosphate in the cytosol. Phosphopantothenoylcysteine decarboxylase (EC 4.1.1.36), encoded by WP_043779092.1.
- ATP + H+ + Pantetheine 4'-phosphate => Dephospho-CoA + Diphosphate in the cytosol. Pantetheine-phosphate adenylyltransferase (EC 2.7.7.3), encoded by WP_022800203.1.
- ATP + Dephospho-CoA => ADP + CoA + H+ in the cytosol. Dephospho-CoA kinase (EC 2.7.1.24), encoded by WP_043777638.1 or WP_051308231.1.
- L-Aspartate + Ubiquinone-8 => H+ + Iminoaspartate + Ubiquinol-8 in the cytosol. L-aspartate oxidase, encoded by WP_027463259.1.
- L-Aspartate + Fumarate => H+ + Iminoaspartate + Succinate in the cytosol. L-aspartate oxidase (EC 1.5.99), encoded by WP_027463259.1.
- L-Aspartate + O2 => H+ + Hydrogen peroxide + Iminoaspartate in the cytosol. L-aspartate oxidase (EC 1.4.3.16), encoded by WP_027463259.1.
- Dethiobiotin + 2 Sulfur <=> Biotin + Hydrogen sulfide in the cytosol. Biotin synthase (EC 2.8.1.6), no gene assigned.
- ATP + Cobinamide + H+ <=> Adenosyl cobinamide + Inorganic triphosphate in the cytosol. Cobinamide adenyltransferase (EC 2.5.1.17), encoded by WP_081425970.1.
- ATP + Cob(I)alamin + H+ <=> Adenosylcobalamin + Inorganic triphosphate in the cytosol. Cob(I)alamin adenosyltransferase (EC 2.5.1.17), encoded by WP_081425970.1.
- ATP + Cobinamide + H2O => Adenosyl cobinamide + Phosphate + Diphosphate in the cytosol. Cobinamide adenyltransferase, encoded by WP_081425970.1.
- ATP + Cob(I)alamin + H2O => Adenosylcobalamin + Phosphate + Diphosphate in the cytosol. Cob(I)alamin adenosyltransferase (EC 2.5.1.17), encoded by WP_081425970.1.
- D-Ribulose 5-phosphate => 3,4-dihydroxy-2-butanone 4-phosphate + Formate + H+ in the cytosol. 3,4-Dihydroxy-2-butanone-4-phosphate synthase (EC 4.1.99.12), encoded by WP_027463050.1.
- 4-(1-D-Ribitylamino)-5-aminouracil + 3,4-dihydroxy-2-butanone 4-phosphate => 6,7-Dimethyl-8-(1-D-ribityl)lumazine + 2 H2O + Phosphate in the cytosol. Riboflavin synthase (EC 2.5.1.78), encoded by WP_022801372.1.
- 2 6,7-Dimethyl-8-(1-D-ribityl)lumazine => 4-(1-D-Ribitylamino)-5-aminouracil + Riboflavin in the cytosol. Riboflavin synthase (EC 2.5.1.9), encoded by WP_022801372.1 or WP_027463049.1.
- H+ + NADPH + Riboflavin => NADP+ + Reduced riboflavin in the cytosol. Flavin reductase (EC 1.5.1.41), encoded by WP_027462022.1.
- H+ + NADH + Riboflavin => NAD+ + Reduced riboflavin in the cytosol. Flavin reductase (NAD) (EC 1.5.1.41), encoded by WP_027462022.1.
- ATP + Riboflavin => ADP + FMN + H+ in the cytosol. Riboflavin kinase (EC 2.7.1.26), encoded by WP_027463095.1 or WP_043776720.1.
- ATP + FMN + H+ => FAD + Diphosphate in the cytosol. FMN adenylyltransferase (EC 2.7.7.2), encoded by WP_027463095.1.
- D-Erythrose 4-phosphate + H2O + NAD+ <=> 4-Phospho-D-erythronate + 2 H+ + NADH in the cytosol. Erythrose 4-phosphate dehydrogenase (EC 1.2.1.72), encoded by WP_027461544.1.
- 4-Phospho-D-erythronate + NAD+ <=> H+ + NADH + 2-Oxo-3-hydroxy-4-phosphobutanoate in the cytosol. Erythronate 4-phosphate (4per) dehydrogenase (EC 1.1.1.290), encoded by WP_051307381.1.
- ATP + GDP => AMP + H+ + Guanosine 3',5'-bis(diphosphate) in the cytosol. GDP diphosphokinase (EC 2.7.6.5), encoded by WP_043776701.1.
- H2O + Guanosine 3',5'-bis(diphosphate) => GDP + Diphosphate in the cytosol. Guanosine-3',5'-bis(diphosphate) 3'-diphosphatase (EC 3.1.7.2), encoded by WP_043776729.1.
- GTP + H2O => 2-Amino-4-hydroxy-6-(erythro-1,2,3-trihydroxypropyl)dihydropteridine triphosphate + Formate + H+ in the cytosol. GTP cyclohydrolase I (EC 3.5.4.16), encoded by WP_043778779.1.
- 2-Amino-4-hydroxy-6-(erythro-1,2,3-trihydroxypropyl)dihydropteridine triphosphate + H2O => Dihydroneopterin monophosphate + H+ + Diphosphate in the cytosol. Dihydroneopterin triphosphate pyrophosphatase (EC 3.6.1.67), encoded by WP_027461552.1 or WP_027462974.1 or WP_027463362.1 or WP_027463471.1 or WP_027463502.1 or WP_081426037.1.
- Dihydroneopterin monophosphate + H2O => Dihydroneopterin + Phosphate in the cytosol. Dihydroneopterin monophosphate dephosphorylase (EC 3.6.1.-), encoded by WP_022799902.1 or WP_027461552.1.
- Dihydroneopterin <=> 6-hydroxymethyl dihydropterin + Glycolaldehyde in the cytosol. Dihydroneopterin aldolase reversible (EC 4.1.2.25), encoded by WP_027462630.1.
- 6-hydroxymethyl dihydropterin + ATP => 6-hydroxymethyl-dihydropterin pyrophosphate + AMP + H+ in the cytosol. 6-hydroxymethyl-dihydropterin pyrophosphokinase (EC 2.7.6.3), encoded by WP_043779777.1.
- GTP + 3 H2O => 2,5-Diamino-6-(ribosylamino)-4-(3H)-pyrimidinone 5'-phosphate + Formate + 2 H+ + Diphosphate in the cytosol. GTP cyclohydrolase II (25drapp) (EC 3.5.4.25), encoded by WP_027463050.1.
- 2,5-Diamino-6-(ribosylamino)-4-(3H)-pyrimidinone 5'-phosphate + H+ + H2O => 5-Amino-6-(5'-phosphoribosylamino)uracil + Ammonium in the cytosol. Diaminohydroxyphosphoribosylaminopryrimidine deaminase (25drapp) (EC 3.5.4.26), encoded by WP_043778152.1.
- 5-Amino-6-(5'-phosphoribosylamino)uracil + H+ + NADPH => 5-Amino-6-(5'-phosphoribitylamino)uracil + NADP+ in the cytosol. 5-amino-6-(5-phosphoribosylamino)uracil reductase (EC 1.1.1.193), encoded by WP_043778152.1.
- 5-Amino-6-(5'-phosphoribitylamino)uracil + H2O => 4-(1-D-Ribitylamino)-5-aminouracil + Phosphate in the cytosol. Pyrimidine phosphatase (EC 3.1.3.-), no gene assigned.
- ATP + GTP => AMP + Guanosine 3'-diphosphate 5'-triphosphate + H+ in the cytosol. GTP diphosphokinase (EC 2.7.6.5), encoded by WP_027461704.1 or WP_043776701.1.
- Guanosine 3'-diphosphate 5'-triphosphate + H2O => GTP + Diphosphate in the cytosol. Guanosine 3'-diphosphate 5'-triphosphate 3'-diphosphatase (EC 3.1.7.2), encoded by WP_043776729.1.
- 4-Amino-5-hydroxymethyl-2-methylpyrimidine + ATP => 4-Amino-2-methyl-5-phosphomethylpyrimidine + ADP + H+ in the cytosol. Hydroxymethylpyrimidine kinase (ATP) (EC 2.7.1.49), encoded by WP_027463777.1 or WP_027463931.1.
- Chorismate <=> Isochorismate in the cytosol. Isochorismate synthase (EC 5.4.4.2), no gene assigned.
- H+ + Octanoyl-ACP (n-C8:0ACP) => Acyl carrier protein + Octanoate (protein bound) in the cytosol. Lipoyl(octanoyl) transferase, encoded by WP_027464275.1.
- [4Fe-4S] iron-sulfur cluster + 2 S-Adenosyl-L-methionine + H+ + NAD+ + Octanoate (protein bound) => [2Fe-2S] iron-sulfur cluster + 2 5'-Deoxyadenosine + 2 Fe2+ + Lipoate (protein bound) + 2 L-Methionine + NADH in the cytosol. Lipoate synthase, encoded by WP_022799742.1.
- [2Fe-2S] iron-sulfur cluster + S-Adenosyl-L-methionine + Dethiobiotin => [2Fe-1S] desulfurated iron-sulfur cluster + Biotin + 5'-Deoxyadenosine + H+ + L-Methionine in the cytosol. Biotin synthase, no gene assigned.
- [2Fe-1S] desulfurated iron-sulfur cluster + IscS with bound sulfur + IscU scaffold protein => 4 H+ + IscS sulfur acceptor protein + IscU with bound [2Fe-2S] cluster in the cytosol. ISC [2Fe-2S] regeneration, encoded by WP_027462945.1 and WP_027462981.1.
- L-Cysteine + IscS sulfur acceptor protein => L-Alanine + IscS with bound sulfur in the cytosol. ISC Cysteine desulfuration, encoded by WP_027462945.1.
- FADH2 + 2 Fe2+ + 2 IscS with bound sulfur + IscU with bound [2Fe-2S] cluster => FAD + 6 H+ + 2 IscS sulfur acceptor protein + IscU with two bound [2Fe-2S] clusters in the cytosol. ISC [2Fe-2S] Synthesis II, no gene assigned.
- FADH2 + 2 H+ + IscU with two bound [2Fe-2S] clusters => FAD + IscU with bound [4Fe-4S] cluster in the cytosol. ISC [4Fe-4S] Reduction, encoded by WP_027462981.1.
- 4 H+ + IscU with bound [4Fe-4S] cluster => [4Fe-4S] iron-sulfur cluster + IscU scaffold protein in the cytosol. ISC [4Fe-4S] Transfer, encoded by WP_027462981.1 and WP_027463389.1.
- 2 [4Fe-4S] iron-sulfur cluster + 2 H+ + Hydrogen peroxide => 2 [3Fe-4S] damaged iron-sulfur cluster + 2 Fe3+ + 2 H2O in the cytosol. Iron-sulfur cluster damage (peroxide, spontaneous), spontaneous (no gene).
- [3Fe-4S] damaged iron-sulfur cluster + Fe2+ => [4Fe-4S] iron-sulfur cluster in the cytosol. Iron-sulfur cluster repair, encoded by WP_051307537.1.
- 4 H+ + IscU with bound [2Fe-2S] cluster => [2Fe-2S] iron-sulfur cluster + IscU scaffold protein in the cytosol. ISC [2Fe-2S] Transfer, encoded by WP_027462981.1 and WP_027463389.1.
- 3-Methyl-2-oxobutanoate + H2O + 5,10-Methylenetetrahydrofolate => 2-Dehydropantoate + 5,6,7,8-Tetrahydrofolate in the cytosol. 3-methyl-2-oxobutanoate hydroxymethyltransferase (EC 2.1.2.11), encoded by WP_027463364.1.
- 2-Dehydropantoate + H+ + NADPH => NADP+ + (R)-Pantoate in the cytosol. 2-dehydropantoate 2-reductase (EC 1.1.1.169), encoded by WP_022801757.1 or WP_027463676.1.
- H2O + NAD+ => AMP + 2 H+ + NMN in the cytosol. NAD diphosphatase (EC 3.6.1.9), encoded by WP_027461854.1.
- ATP + H+ + NMN => NAD+ + Diphosphate in the cytosol. Nicotinamide-nucleotide adenylyltransferase (EC 2.7.7.18), encoded by WP_027463404.1 or WP_051308139.1.
- H2O + NAD+ => ADPribose + H+ + Nicotinamide in the cytosol. NAD nucleosidase (EC 3.5.1.-), no gene assigned.
- ATP + Deamino-NAD+ + Ammonium => AMP + H+ + NAD+ + Diphosphate in the cytosol. NAD synthase (nh3) (EC 6.3.1.5), encoded by WP_027462559.1.
- ATP + H2O + Nicotinate + 5-Phospho-alpha-D-ribose 1-diphosphate => ADP + Nicotinate D-ribonucleotide + Phosphate + Diphosphate in the cytosol. Nicotinic acid mononucleotide pyrophosphorylase (EC 6.3.4.21), encoded by WP_027462560.1.
- ATP + N Ribosylnicotinamide C11H15N2O5 => ADP + H+ + NMN in the cytosol. Ribosylnicotinamide kinase (EC 2.7.1.22), encoded by WP_027462935.1 or WP_027463404.1.
- 2-Succinyl-6-hydroxy-2,4-cyclohexadiene-1-carboxylate => H2O + O-Succinylbenzoate in the cytosol. O-succinylbenzoate-CoA synthase (EC 4.2.1.113), encoded by WP_027463299.1.
- ATP + CoA + O-Succinylbenzoate => AMP + Diphosphate + O-Succinylbenzoyl-CoA in the cytosol. O-succinylbenzoate-CoA ligase (EC 6.2.1.26), encoded by WP_027461734.1 or WP_027462150.1.
- O-Succinylbenzoyl-CoA => CoA + 1,4-Dihydroxy-2-naphthoate in the cytosol. Naphthoate synthase (EC 4.1.3.36), no gene assigned.
- O2 + Pyridoxine 5'-phosphate => Hydrogen peroxide + Pyridoxal 5'-phosphate in the cytosol. Pyridoxine 5'-phosphate oxidase (EC 1.4.3.5), encoded by WP_027461791.1.
- H2O + Pyridoxine 5'-phosphate => Phosphate + Pyridoxine in the cytosol. Pyridoxine 5-phosphate phosphatase (EC 3.1.3.74), encoded by WP_027461550.1 or WP_027463382.1 or WP_027463931.1 or WP_081426033.1.
- ATP + Pyridoxine => ADP + H+ + Pyridoxine 5'-phosphate in the cytosol. Pyridoxine kinase (EC 2.7.1.35), encoded by WP_027463931.1.

Subsystem: Cofactor and Prosthetic Group Biosynthesis